A KEGG organism pathway
Organism: Paraconexibacter antarcticus (Prokaryotes > Bacteria > Actinomycetota > Paraconexibacter)
Derived from the reference map by orthology, which does not show that the pathway is active here.

[Genes]
NBH00_04760: DNA-directed RNA polymerase subunit beta [K03043; EC 2.7.7.6]
rpoC (NBH00_04765): DNA-directed RNA polymerase subunit beta' [K03046; EC 2.7.7.6]
NBH00_04975: DNA-directed RNA polymerase subunit alpha [K03040; EC 2.7.7.6]
rpoZ (NBH00_15420): DNA-directed RNA polymerase subunit omega [K03060; EC 2.7.7.6]

The pathway described above: RNA polymerase - Paraconexibacter antarcticus
KEGG pathway parn03020
Class: Genetic Information Processing > Transcription
